Organism: Mycobacterium botniense. Proteins placed by automatic annotation (unreviewed entries).

Sub-pathway: 7,8-dihydroneopterin triphosphate from GTP
Step 1 of 1: GTP cyclohydrolase I (EC 3.5.4.16). Genes: folE (MBOT_15530, A0A7I9XWM4)
  GTP + H2O = 7,8-dihydroneopterin 3'-triphosphate + formate + H(+) [RHEA:17473]

Pathway: 7,8-dihydroneopterin triphosphate biosynthesis (cofactor biosynthesis) in Mycobacterium botniense.
